5-phospho-alpha-D-ribose 1-diphosphate biosynthesis in Humibacillus xanthopallidus

Class: Metabolic intermediate biosynthesis. Proteins placed by automatic annotation (unreviewed entries).

Sub-pathway: 5-phospho-alpha-D-ribose 1-diphosphate from D-ribose 5-phosphate (route I)
Step 1 of 1: ribose-phosphate diphosphokinase (EC 2.7.6.1). Genes: prs (FBY41_0541, A0A543I0Y7)
  D-ribose 5-phosphate + ATP = 5-phospho-alpha-D-ribose 1-diphosphate + AMP + H(+) [RHEA:15609]
